L-tyrosine biosynthesis in Franconibacter pulveris

Class: Amino-acid biosynthesis. Proteins placed by automatic annotation (unreviewed entries).

Sub-pathway: (4-hydroxyphenyl)pyruvate from prephenate (NAD(+) route)
Step 1 of 1: prephenate dehydrogenase (EC 1.3.1.12); chorismate mutase (EC 5.4.99.5). Genes: tyrA (ACH50_07085, A0A0J8VR64)
  prephenate + NAD(+) = 3-(4-hydroxyphenyl)pyruvate + CO2 + NADH [RHEA:13869]
  chorismate = prephenate [RHEA:13897]
